# Alzheimer disease - Alexandromys fortis (reed vole) (part 1 of 2)
KEGG pathway mfot05010
Organism: Alexandromys fortis (reed vole) (Eukaryotes > Animals > Mammals > Rodents)
The steps and any description are KEGG's general ones. This genome's genes are matched to them by orthology.
Class: Human Diseases > Neurodegenerative disease

Alzheimer disease (AD) is a chronic disorder that slowly destroys neurons and causes serious cognitive disability. AD is associated with senile plaques and neurofibrillary tangles (NFTs). Amyloid-beta (Abeta), a major component of senile plaques, has various pathological effects on cell and organelle function. To date genetic studies have revealed four genes that may be linked to autosomal dominant or familial early onset AD (FAD). These four genes include: amyloid precursor protein (APP), presenilin 1 (PS1), presenilin 2 (PS2) and apolipoprotein E (ApoE). All mutations associated with APP and PS proteins can lead to an increase in the production of Abeta peptides, specfically the more amyloidogenic form, Abeta42. It was proposed that Abeta form Ca2+ permeable pores and bind to and modulate multiple synaptic proteins, including NMDAR, mGluR5 and VGCC, leading to the overfilling of neurons with calcium ions. Consequently, cellular Ca2+ disruptions will lead to neuronal apoptosis, autophagy deficits, mitochondrial abnormality, defective neurotransmission, impaired synaptic plasticity and neurodegeneration in AD. FAD-linked PS1 mutation downregulates the unfolded protein response and leads to vulnerability to ER stress.

Interactions and regulation (reference wiring, genes placed by orthology)
App binds Nae1 and Apbb1.
App inhibits Gapdh group (Gapdh, 126488335 [GAPDH], 126489157 [GAPDH], 126489392 [GAPDH], 126491336 [GAPDH], 126493122 [GAPDH], 126493360 [GAPDH], 126493612 [GAPDH], 126496549 [GAPDH], 126497173 [GAPDH], 126497483 [GAPDH], 126497898 [GAPDH], 126498026 [GAPDH], 126499416 [GAPDH], 126500328 [GAPDH], 126502728 [GAPDH], 126503212 [GAPDH], 126504018 [GAPDH], 126505649 [GAPDH], 126506093 [GAPDH], 126506749 [GAPDH], 126511997 [GAPDH], 126513392 [GAPDH], 126514421 [GAPDH], 126514747 [GAPDH]).
Mapt inhibits Ndufv1 group (Ndufv1, Ndufv2, Ndufv3, Ndufa1, Ndufa2, Ndufa3, Coxfa4, Coxfa4l2, Ndufa5, Ndufa6, Ndufa7, Ndufa8, Ndufa9, Ndufa10, Ndufab1, Ndufa11, Ndufa12, Ndufa13, Ndufb1, Ndufb2, Ndufb3, Ndufb4, Ndufb5, Ndufb6, Ndufb7, Ndufb8, Ndufb9, Ndufb10, Ndufb11, Ndufs1, Ndufs2, Ndufs3, Ndufs4, Ndufs5, Ndufs6, Ndufs7, Ndufs8, Ndufc1, Ndufc2, 126507262 [NDUFV2], 126489705 [NDUFA3], 126493187 [NDUFA3], 126510209 [NDUFA3], 126516031 [NDUFA3], 126490692 [NDUFA4], 126491846 [NDUFA4], 126496415 [NDUFA4], 126497317 [NDUFA4], 126504632 [NDUFA4], 126490155 [NDUFA5], 126501288 [NDUFA5], 126498075 [NDUFAB1], 126487768 [NDUFB2], 126492690 [NDUFB4], 126494085 [NDUFB4], 126487507 [NDUFB11], 126512001 [NDUFB11], 126501147 [NDUFS5], 126513396 [NDUFS8]).
Manganese(2+) inhibits Sdha group (Sdha, Sdhb, Sdhc, Sdhd, 126502707 [SDHB]).
Rtn3/Rtn4 inhibits Bace1/Bace2.
Hg inhibits Mme.
The complex of Apoe + Lpl activates Lrp1.
Amyloid beta protein 40/Amyloid beta protein 42 activates Ppid.
Amyloid beta protein 40/Amyloid beta protein 42 inhibits Cox4i2 group (Cox4i2, Cox4i1, Cox5a, Cox5b, Cox6a1, Cox6a2, Cox6b1, Cox6b2, Cox6c, Cox7a1, Cox7a2, Cox7a2l, Cox7b, Cox7b2, Cox7c, Cox8a, Cox8c, 126486612 [COX5B], 126491352 [COX5B], 126496236 [COX5B], 126496085 [COX6A], 126487443 [COX6B], 126496305 [COX6B], 126505161 [COX6B], 126491142 [COX7C], 126504594 [COX7C], 126498551 [COX8], 126514755 [COX8]) and Hsd17b10.
Ppid activates Vdac1 group (Vdac1, Vdac2, Vdac3, Slc25a5, Slc25a31, Slc25a4, Ppif, 126509080 [VDAC2], 126498665 [SLC25A4S]).
Cycs group (Cycs, 126487150 [CYC], 126493669 [CYC], 126497931 [CYC], 126498317 [CYC], 126498847 [CYC], 126513229 [CYC]) activates Casp9.
Casp9 activates Casp3/126495899 [CASP3].
Apaf1 activates Casp9.
Amyloid beta protein 40/Amyloid beta protein 42 activates Fas/Tnfrsf1a, Chrm1 group (Chrm1, Chrm3, Chrm5, Grm5), Ager, Grin1 group (Grin1, Grin2a, Grin2b, Grin2c, Grin2d), Cacna1c group (Cacna1c, Cacna1d, Cacna1f, Cacna1s) and Chrna7.
Amyloid beta protein 40/Amyloid beta protein 42 indirectly activates Dkk4/Dkk2/Dkk1.
Chrm1 group activates 126510731 [GNAQ].
126510731 [GNAQ] activates Plcb1 group (Plcb1, Plcb4, Plcb2, Plcb3).
Plcb1 group activates D-myo-Inositol 1,4,5-trisphosphate.
D-myo-Inositol 1,4,5-trisphosphate activates Itpr1/Itpr2/Itpr3.
Fas/Tnfrsf1a activates Fadd/126505976 [FADD].
Fadd/126505976 [FADD] activates Casp8.
Casp8 activates Bid and Casp3/126495899 [CASP3].
Dkk4/Dkk2/Dkk1 inhibits Wnt1 group (Wnt1, Wnt2, Wnt2b, Wnt3, Wnt3a, Wnt4, Wnt5b, Wnt5a, Wnt6, Wnt7b, Wnt7a, Wnt8a, Wnt8b, Wnt9b, Wnt9a, Wnt10a, Wnt10b, Wnt11, Wnt16).
Wnt1 group activates the complex of Lrp6/Lrp5 + Fzd1 group (Fzd1, Fzd7, Fzd2, Fzd3, Fzd4, Fzd8, Fzd5, Fzd6, Fzd9, Fzd10).
The complex of Lrp6/Lrp5 + Fzd1 group activates Dvl1/Dvl3/Dvl2.
Dvl1/Dvl3/Dvl2 inhibits Gsk3b.
Gsk3b activates Mapt by phosphorylation.
Gsk3b inhibits Ctnnb1 by phosphorylation.
Mapt inhibits Tubal3 group (Tubal3, Tuba8, 126491932 [TUBA], 126492507 [TUBA], 126493754 [TUBA], 126493755 [TUBA], 126493774 [TUBA], 126495022 [TUBA], 126505088 [TUBA], 126506235 [TUBA], 126514895 [TUBA], 126514896 [TUBA], 126515208 [TUBA]) and Tubb4a group (Tubb4a, Tubb, Tubb1, Tubb4b, Tubb6, Tubb3, 126501844 [TUBB]).
Ager activates Nox1/Nox4/126496058 [CYBB] and Hras/Kras/Nras.
Hras/Kras/Nras activates Araf/Braf/Raf1.
Araf/Braf/Raf1 activates Map2k1/Map2k2 by phosphorylation.
Map2k1/Map2k2 activates Mapk1/Mapk3 by phosphorylation.
Nox1/Nox4/126496058 [CYBB] activates Superoxide.
Superoxide activates Rela/Nfkb1.
Rela/Nfkb1 induces expression of Nos2, Ptgs2, Tnf, Il6, Il1a/Il1b and Csf1.
Calcium cation activates Ppp3ca group (Ppp3ca, Ppp3cb, Ppp3r1, Ppp3r2), Nos1, Capn1/Capn2 and Calm3 group (Calm3, Calm2, Calm1, Calml4, 126506775 [CALM], 126506795 [CALM]).
Calcium cation indirectly activates Mapk1/Mapk3.
Mapk1/Mapk3 activates Casp3/126495899 [CASP3].
Calm3 group activates Ppp3ca group.
Ppp3ca group activates Bad by dephosphorylation.
Ppp3ca group activates Gsk3b.
Gsk3b activates Araf/Braf/Raf1 and Map2k1/Map2k2 by phosphorylation.
Nos1 activates Nitric oxide.
Capn1/Capn2 activates Cdk5r1.
Psen1/Psen2 activates Ryr3 and Itpr1/Itpr2/Itpr3.
Psen1/Psen2 inhibits Eif2ak3 and Ern1.
Psen1/Psen2 indirectly inhibits Atf6.
Eif2ak3 activates Eif2s1.
Eif2s1 activates Atf4.
Atf4 induces expression of Ddit3.
Ern1 activates Xbp1.
Ern1 binds Traf2.
Traf2 activates Map3k5.
Map3k5 activates Map2k7 by phosphorylation.
Map2k7 activates Mapk8/Mapk10/Mapk9 by phosphorylation.
Atf6 induces expression of Xbp1 and Ddit3.
Amyloid beta protein 40/Amyloid beta protein 42 inhibits the complex of Psma6 group (Psma6, Psma2, Psma4, Psma7, Psma8, Psma5, Psma1, Psma3, Psmb6, Psmb7, Psmb3, Psmb2, Psmb5, Psmb1, Psmb4, 126507299 [PSMA6], 126515285 [PSMA4], 126515365 [PSMA1], 126491463 [PSMA3], 126501297 [PSMB6], 126493030 [PSMB3], 126504650 [PSMB3], 126506421 [PSMB3], 126503124 [PSMB1]) + Psmc2 group (Psmc2, Psmc1, Psmc4, Psmc6, Psmc3, Psmd2, Psmd1, Psmd3, Psmd9, Psmd12, Psmd11, Psmd6, Psmd7, Psmd13, Psmd4, Psmd14, Psmd8, 126505203 [RPN13]).
Zinc cation activates Gsk3b.
Amyloid beta protein 40/Amyloid beta protein 42 activates Map3k5.
Fe2+ activates Cdk5.
Cdk5 activates Gsk3b.
Cdk5 activates Mapt by phosphorylation.
Cdk5r1 activates Mapt by phosphorylation.
Casp3/126495899 [CASP3] activates Mapt.
Casp7 activates Mapt.
Psen1 activates Gsk3b.
Gsk3b inhibits Kif5c group (Kif5c, Kif5b, Kif5a, Klc4, Klc3, Klc2, Klc1) by phosphorylation.
[Protein]-N(epsilon)-(carboxymethyl)lysine/[Protein]-N(epsilon)-(carboxyethyl)lysine/[Protein]-pyrraline activates Ager.
Ambra1 activates Becn1 by phosphorylation.
Tnf activates Tnfrsf1a.
Ins activates Insr.
Insr activates Irs1 group (Irs1, Irs2, Irs4, 126493980 [IRS3]) by phosphorylation.
Irs1 group activates Pik3ca group (Pik3ca, Pik3cb, Pik3cd, Pik3r2, Pik3r3, Pik3r1).
Pik3ca group activates Phosphatidylinositol-3,4,5-trisphosphate.
Phosphatidylinositol-3,4,5-trisphosphate activates Akt2/Akt3/Akt1.
Eif2ak2 inhibits Irs1 group by phosphorylation.
Mapk8/Mapk10/Mapk9 inhibits Irs1 group by phosphorylation.
Chuk/Ikbkb/Ikbkg inhibits Irs1 group by phosphorylation.
Mtor inhibits the complex of Ulk1/Ulk2 + Atg13 + Rb1cc1 + Atg101 by phosphorylation.
The complex of Becn1 + Pik3r4 + Pik3c3 + Atg14 + Nrbf2 activates 1-Phosphatidyl-1D-myo-inositol 3-phosphate.
1-Phosphatidyl-1D-myo-inositol 3-phosphate activates Wipi2/Wipi1.
Atg2a/Atg2b binds Wipi2/Wipi1.

Genes
126488335: glyceraldehyde-3-phosphate dehydrogenase-like [K00134; EC 1.2.1.12]
126489157: glyceraldehyde-3-phosphate dehydrogenase-like [K00134; EC 1.2.1.12]
126489392: glyceraldehyde-3-phosphate dehydrogenase-like [K00134; EC 1.2.1.12]
126491336: glyceraldehyde-3-phosphate dehydrogenase-like [K00134; EC 1.2.1.12]
126493122: glyceraldehyde-3-phosphate dehydrogenase-like [K00134; EC 1.2.1.12]
126493360: glyceraldehyde-3-phosphate dehydrogenase-like [K00134; EC 1.2.1.12]
126493612: glyceraldehyde-3-phosphate dehydrogenase-like [K00134; EC 1.2.1.12]
126496549: glyceraldehyde-3-phosphate dehydrogenase-like [K00134; EC 1.2.1.12]
126497173: glyceraldehyde-3-phosphate dehydrogenase-like [K00134; EC 1.2.1.12]
126497483: glyceraldehyde-3-phosphate dehydrogenase-like [K00134; EC 1.2.1.12]
126497898: glyceraldehyde-3-phosphate dehydrogenase-like [K00134; EC 1.2.1.12]
126498026: glyceraldehyde-3-phosphate dehydrogenase-like [K00134; EC 1.2.1.12]
126499416: glyceraldehyde-3-phosphate dehydrogenase-like [K00134; EC 1.2.1.12]
126500328: glyceraldehyde-3-phosphate dehydrogenase-like [K00134; EC 1.2.1.12]
126502728: glyceraldehyde-3-phosphate dehydrogenase-like [K00134; EC 1.2.1.12]
126503212: glyceraldehyde-3-phosphate dehydrogenase-like [K00134; EC 1.2.1.12]
126504018: glyceraldehyde-3-phosphate dehydrogenase-like [K00134; EC 1.2.1.12]
126505649: glyceraldehyde-3-phosphate dehydrogenase-like [K00134; EC 1.2.1.12]
126506093: glyceraldehyde-3-phosphate dehydrogenase-like [K00134; EC 1.2.1.12]
126506749: glyceraldehyde-3-phosphate dehydrogenase-like [K00134; EC 1.2.1.12]
126511997: glyceraldehyde-3-phosphate dehydrogenase-like [K00134; EC 1.2.1.12]
126513392: glyceraldehyde-3-phosphate dehydrogenase-like [K00134; EC 1.2.1.12]
126514421: glyceraldehyde-3-phosphate dehydrogenase-like [K00134; EC 1.2.1.12]
126514747: glyceraldehyde-3-phosphate dehydrogenase-like [K00134; EC 1.2.1.12]
Gapdh (126514865): glyceraldehyde-3-phosphate dehydrogenase [K00134; EC 1.2.1.12]
Wnt2 (126503982): protein Wnt-2 [K00182]
Wnt2b (126510816): protein Wnt-2b [K00182]
Sdha (126503725): succinate dehydrogenase [ubiquinone] flavoprotein subunit, mitochondrial [K00234; EC 1.3.5.1]
126502707: succinate dehydrogenase [ubiquinone] iron-sulfur subunit, mitochondrial-like [K00235; EC 1.3.5.1]
Sdhb (126508843): succinate dehydrogenase [ubiquinone] iron-sulfur subunit, mitochondrial [K00235; EC 1.3.5.1]
Sdhc (126502136): succinate dehydrogenase cytochrome b560 subunit, mitochondrial isoform X1 [K00236]
Sdhd (126509992): succinate dehydrogenase [ubiquinone] cytochrome b small subunit, mitochondrial isoform X1 [K00237]
Wnt3 (126487538): proto-oncogene Wnt-3 [K00312]
Wnt3a (126514700): protein Wnt-3a [K00312]
Wnt4 (126509605): protein Wnt-4 [K00408]
Uqcrfs1 (126501702): cytochrome b-c1 complex subunit Rieske, mitochondrial [K00411; EC 7.1.1.8]
Cyc1 (126503410): cytochrome c1, heme protein, mitochondrial [K00413]
Uqcrc1 (126499948): cytochrome b-c1 complex subunit 1, mitochondrial [K00414]
Uqcrc2 (126502311): cytochrome b-c1 complex subunit 2, mitochondrial [K00415]
Uqcrh (126494154): cytochrome b-c1 complex subunit 6, mitochondrial [K00416]
126492264: cytochrome b-c1 complex subunit 7-like [K00417]
126511799: cytochrome b-c1 complex subunit 7-like [K00417]
Uqcrb (126513918): cytochrome b-c1 complex subunit 7 [K00417]
Uqcrq (126510968): cytochrome b-c1 complex subunit 8 [K00418]
Uqcr10 (126501003): cytochrome b-c1 complex subunit 9 [K00419]
Uqcr11 (126489287): cytochrome b-c1 complex subunit 10 [K00420]
126491355: cytochrome b-c1 complex subunit 10-like [K00420]
Wnt5b (126505539): protein Wnt-5b [K00444]
Wnt5a (126511209): protein Wnt-5a isoform X1 [K00444]
Wnt6 (126492951): protein Wnt-6 isoform X1 [K00445]
Wnt7b (126493858): protein Wnt-7b [K00572]
Wnt7a (126512517): protein Wnt-7a isoform X1 [K00572]
Wnt8a (126497048): protein Wnt-8a [K00714]
Wnt8b (126503820): protein Wnt-8b isoform X1 [K00714]
Pik3c3 (126497180): phosphatidylinositol 3-kinase catalytic subunit type 3 [K00914; EC 2.7.1.137]
Pik3ca (126499173): phosphatidylinositol 4,5-bisphosphate 3-kinase catalytic subunit alpha isoform [K00922; EC 2.7.1.153]
Pik3cb (126499912): phosphatidylinositol 4,5-bisphosphate 3-kinase catalytic subunit beta isoform isoform X1 [K00922; EC 2.7.1.153]
Pik3cd (126508229): phosphatidylinositol 4,5-bisphosphate 3-kinase catalytic subunit delta isoform isoform X1 [K00922; EC 2.7.1.153]
Lpl (126491343): lipoprotein lipase [K01059; EC 3.1.1.34]
Wnt9b (126487563): protein Wnt-9b [K01064]
Wnt9a (126514702): protein Wnt-9a isoform X1 [K01064]
Wnt10a (126492946): protein Wnt-10a [K01357]
Wnt10b (126493760): protein Wnt-10b [K01357]
Capn1 (126498550): calpain-1 catalytic subunit isoform X1 [K01367; EC 3.4.22.52]
Wnt11 (126508999): protein Wnt-11 isoform X1 [K01384]
Mme (126504862): neprilysin [K01389; EC 3.4.24.11]
Ide (126511549): insulin-degrading enzyme isoform X1 [K01408; EC 3.4.24.56]
Wnt16 (126503971): protein Wnt-16 [K01558]
Apaf1 (126503758): apoptotic protease-activating factor [K02084]
Apc2 (126489265): adenomatous polyposis coli protein 2 [K02085]
Apc (126497105): adenomatous polyposis coli protein isoform X1 [K02085]
Cdk5 (126489457): cyclin-dependent kinase 5 [K02090; EC 2.7.11.22]
Ctnnb1 (126501053): catenin beta-1 [K02105]
Atp5pb (126493838): ATP synthase F(0) complex subunit B1, mitochondrial [K02127]
Atp5mc3 (126487955): ATP synthase F(0) complex subunit C3, mitochondrial [K02128]
126489147: ATP synthase F(0) complex subunit C1, mitochondrial-like [K02128]
126489195: ATP synthase F(0) complex subunit C1, mitochondrial-like [K02128]
Atp5mc2 (126491213): ATP synthase F(0) complex subunit C2, mitochondrial isoform X1 [K02128]
126491305: ATP synthase F(0) complex subunit C2, mitochondrial-like [K02128]
126497246: ATP synthase F(0) complex subunit C1, mitochondrial-like [K02128]
126501626: ATP synthase F(0) complex subunit C1, mitochondrial-like [K02128]
126503436: ATP synthase F(0) complex subunit C2, mitochondrial [K02128]
126506839: ATP synthase F(0) complex subunit C2, mitochondrial-like [K02128]
Atp5mc1 (126510508): ATP synthase F(0) complex subunit C1, mitochondrial [K02128]
126513175: ATP synthase F(0) complex subunit C2, mitochondrial-like [K02128]
Atp5pf (126499379): ATP synthase-coupling factor 6, mitochondrial [K02131]
Atp5f1a (126507340): ATP synthase subunit alpha, mitochondrial [K02132]
Atp5f1b (126492030): ATP synthase subunit beta, mitochondrial [K02133; EC 7.1.2.2]
Atp5f1d (126489362): ATP synthase subunit delta, mitochondrial [K02134]
126499919: ATP synthase subunit epsilon, mitochondrial-like [K02135]
Atp5f1e (126508081): ATP synthase subunit epsilon, mitochondrial [K02135]
126506708: ATP synthase subunit gamma, mitochondrial isoform X1 [K02136]
Atp5po (126515273): ATP synthase subunit O, mitochondrial [K02137]
Atp5pd (126500429): ATP synthase subunit d, mitochondrial [K02138]
Axin1 (126496629): axin-1 isoform X1 [K02157]
Bad (126498361): Bcl-2-antagonist of cell death [K02158]
Dkk4 (126504493): dickkopf-related protein 4 [K02165]
Dkk2 (126507104): dickkopf-related protein 2 [K02165]
Dkk1 (126511341): dickkopf-related protein 1 [K02165]
Calm3 (126494792): calmodulin-3 [K02183]
Calm2 (126504141): calmodulin-2 [K02183]
126506775: calmodulin-like protein 3 [K02183]
126506795: calmodulin-4-like isoform X1 [K02183]
Calm1 (126507242): calmodulin-1 [K02183]
Calml4 (126507402): calmodulin-like protein 4 isoform X1 [K02183]
126495899: caspase-3-like isoform X1 [K02187; EC 3.4.22.56]
Casp3 (126504830): caspase-3 isoform X1 [K02187; EC 3.4.22.56]
Fzd2 (126510159): frizzled-2 [K02235]
Cox4i2 (126507121): cytochrome c oxidase subunit 4 isoform 2, mitochondrial [K02263]
Cox4i1 (126515512): cytochrome c oxidase subunit 4 isoform 1, mitochondrial [K02263]
Cox5a (126507546): cytochrome c oxidase subunit 5A, mitochondrial [K02264]
126486612: cytochrome c oxidase subunit 5B, mitochondrial-like [K02265]
126491352: cytochrome c oxidase subunit 5B, mitochondrial-like [K02265]
126496236: cytochrome c oxidase subunit 5B, mitochondrial-like [K02265]
Cox5b (126496955): cytochrome c oxidase subunit 5B, mitochondrial isoform X1 [K02265]
Cox6a1 (126494303): cytochrome c oxidase subunit 6A1, mitochondrial [K02266]
126496085: cytochrome c oxidase subunit 6A1, mitochondrial [K02266]
Cox6a2 (126515979): cytochrome c oxidase subunit 6A2, mitochondrial [K02266]
Cox6b1 (126486677): cytochrome c oxidase subunit 6B1 [K02267]
126487443: cytochrome c oxidase subunit 6B1-like [K02267]
Cox6b2 (126493644): cytochrome c oxidase subunit 6B2 [K02267]
126496305: cytochrome c oxidase subunit 6B1 [K02267]
126505161: cytochrome c oxidase subunit 6B1-like [K02267]
Cox6c (126514379): cytochrome c oxidase subunit 6C-2 [K02268]
Cox7a1 (126486765): cytochrome c oxidase subunit 7A1, mitochondrial [K02270]
Cox7a2 (126491240): cytochrome c oxidase subunit 7A2, mitochondrial [K02270]
Cox7a2l (126504082): cytochrome c oxidase subunit 7A-related protein, mitochondrial isoform X1 [K02270]
Cox7b (126493461): cytochrome c oxidase subunit 7B, mitochondrial [K02271]
Cox7b2 (126506197): cytochrome c oxidase subunit 7B2, mitochondrial [K02271]
Cox7c (126487178): cytochrome c oxidase subunit 7C, mitochondrial [K02272]
126491142: cytochrome c oxidase subunit 7C, mitochondrial-like [K02272]
126504594: cytochrome c oxidase subunit 7C, mitochondrial [K02272]
Cox8a (126498347): cytochrome c oxidase subunit 8A, mitochondrial [K02273]
126498551: cytochrome c oxidase subunit 8B, mitochondrial-like [K02273]
Cox8c (126507173): cytochrome c oxidase subunit 8C, mitochondrial [K02273]
126514755: cytochrome c oxidase subunit 8A, mitochondrial [K02273]
Fzd3 (126507672): frizzled-3 isoform X1 [K02329]
Dvl1 (126493180): segment polarity protein dishevelled homolog DVL-1 isoform X1 [K02353]
Dvl3 (126504214): segment polarity protein dishevelled homolog DVL-3 isoform X1 [K02353]
Dvl2 (126513896): segment polarity protein dishevelled homolog DVL-2 isoform X1 [K02353]
Fzd4 (126491515): frizzled-4 [K02354]
Fadd (126498470): FAS-associated death domain protein [K02373]
126505976: FAS-associated death domain protein [K02373]
Fzd8 (126488535): frizzled-8 [K02375]
Fzd5 (126508774): frizzled-5 [K02375]
Fzd6 (126514250): frizzled-6 [K02376]
Fzd1 (126500079): frizzled-1 [K02432]
Fzd7 (126511831): frizzled-7 [K02432]
Nfkb1 (126502367): nuclear factor NF-kappa-B p105 subunit [K02580]
Pik3r2 (126491758): phosphatidylinositol 3-kinase regulatory subunit beta [K02649]
Pik3r3 (126494148): phosphatidylinositol 3-kinase regulatory subunit gamma [K02649]
Pik3r1 (126512534): phosphatidylinositol 3-kinase regulatory subunit alpha isoform X1 [K02649]
Psma1 (126502293): proteasome subunit alpha type-1 [K02725; EC 3.4.25.1]
126515365: proteasome subunit alpha type-1-like [K02725; EC 3.4.25.1]
Psma2 (126501870): proteasome subunit alpha type-2 [K02726; EC 3.4.25.1]
126491463: proteasome subunit alpha type-3-like [K02727; EC 3.4.25.1]
Psma3 (126508437): proteasome subunit alpha type-3 [K02727; EC 3.4.25.1]
Psma4 (126486908): proteasome subunit alpha type-4 [K02728; EC 3.4.25.1]
126515285: proteasome subunit alpha type-4-like [K02728; EC 3.4.25.1]
Psma5 (126487894): proteasome subunit alpha type-5 isoform X1 [K02729; EC 3.4.25.1]
Psma6 (126499568): proteasome subunit alpha type-6 [K02730; EC 3.4.25.1]
126507299: LOW QUALITY PROTEIN: proteasome subunit alpha type-6-like [K02730; EC 3.4.25.1]
Psma7 (126508112): proteasome subunit alpha type-7 [K02731; EC 3.4.25.1]
Psma8 (126512758): proteasome subunit alpha-type 8 isoform X1 [K02731; EC 3.4.25.1]
Psmb1 (126497563): proteasome subunit beta type-1 [K02732; EC 3.4.25.1]
126503124: LOW QUALITY PROTEIN: proteasome subunit beta type-1-like [K02732; EC 3.4.25.1]
Psmb2 (126508515): proteasome subunit beta type-2 [K02734; EC 3.4.25.1]
126493030: proteasome subunit beta type-3-like [K02735; EC 3.4.25.1]
126504650: proteasome subunit beta type-3-like [K02735; EC 3.4.25.1]
126506421: proteasome subunit beta type-3-like [K02735; EC 3.4.25.1]
Psmb3 (126510479): proteasome subunit beta type-3 [K02735; EC 3.4.25.1]
Psmb4 (126490041): proteasome subunit beta type-4 [K02736; EC 3.4.25.1]
Psmb5 (126490932): proteasome subunit beta type-5 [K02737; EC 3.4.25.1]
126501297: proteasome subunit beta type-6-like [K02738; EC 3.4.25.1]
Psmb6 (126514059): proteasome subunit beta type-6 [K02738; EC 3.4.25.1]
Psmb7 (126490147): proteasome subunit beta type-7 [K02739; EC 3.4.25.1]
Hras (126498807): GTPase HRas [K02833]
Fzd9 (126492722): frizzled-9 [K02842]
Fzd10 (126504353): frizzled-10 [K02842]
Psmd2 (126504191): 26S proteasome regulatory subunit N1 [K03028]
Psmd4 (126489993): 26S proteasome regulatory subunit N10 [K03029]
Psmd14 (126488318): 26S proteasome regulatory subunit N11 [K03030]
Psmd8 (126486788): 26S proteasome regulatory subunit N12 [K03031]
Psmd1 (126489074): 26S proteasome regulatory subunit N2 [K03032]
Psmd3 (126510380): 26S proteasome regulatory subunit N3 [K03033]
Psmd12 (126514949): 26S proteasome regulatory subunit N5 [K03035]
Psmd11 (126492344): 26S proteasome regulatory subunit N6 [K03036]
Psmd6 (126512646): 26S proteasome regulatory subunit N7 [K03037]
Psmd7 (126502933): 26S proteasome regulatory subunit N8 [K03038]
Psmd13 (126498652): 26S proteasome regulatory subunit N9 [K03039]
